Organism: Bifidobacterium longum NCC2705. Proteins placed by automatic annotation (unreviewed entries).

Other members. Genes: BL0228 (Q8G7M7)

Pathway: dTDP-L-rhamnose biosynthesis (carbohydrate biosynthesis) in Bifidobacterium longum NCC2705.
